Phosphatidylserine biosynthesis in Setophaga kirtlandii

Class: Phospholipid metabolism. Proteins placed by automatic annotation (unreviewed entries).

Member: L-serine-phosphatidylethanolamine phosphatidyltransferase (EC 2.7.8.29). Genes: Ptdss1_1 (SETKIR_R03290, A0A7L0QXE1)
  a 1,2-diacyl-sn-glycero-3-phosphoethanolamine + L-serine = a 1,2-diacyl-sn-glycero-3-phospho-L-serine + ethanolamine [RHEA:27606]
  1-hexadecanoyl-2-(9Z-octadecenoyl)-sn-glycero-3-phosphoethanolamine + L-serine = 1-hexadecanoyl-2-(9Z-octadecenoyl)-sn-glycero-3-phospho-L-serine + ethanolamine [RHEA:41484]
  1-octadecanoyl-2-(5Z,8Z,11Z,14Z)-eicosatetraenoyl-sn-glycero-3-phosphoethanolamine + L-serine = 1-octadecanoyl-2-(5Z,8Z,11Z,14Z)-eicosatetraenoyl-sn-glycero-3-phosphoserine + ethanolamine [RHEA:41500]
  1-(1Z-octadecenyl)-2-(9Z-octadecenoyl)-sn-glycero-3-phosphoethanolamine + L-serine = 1-(1Z-octadecenyl)-2-(9Z-octadecenoyl)-sn-glycero-3-phospho-L-serine + ethanolamine [RHEA:41600]
  1-(1Z-octadecenyl)-2-(4Z,7Z,10Z,13Z,16Z,19Z-docosahexaenoyl)-sn-glycero-3-phosphoethanolamine + L-serine = 1-(1Z-octadecenyl)-2-(4Z,7Z,10Z,13Z,16Z,19Z-docosahexaenoyl)-sn-glycero-3-phospho-L-serine + ethanolamine [RHEA:41496]
  1-octadecanoyl-2-(9Z-octadecenoyl)-sn-glycero-3-phosphoethanolamine + L-serine = 1-octadecanoyl-2-(9Z-octadecenoyl)-sn-glycero-3-phospho-L-serine + ethanolamine [RHEA:40795]
  1-(1Z-octadecenyl)-2-(5Z,8Z,11Z,14Z- eicosatetraenoyl)-sn-glycero-3-phosphoethanolamine + L-serine = 1-(1Z-octadecenyl)-2-(5Z,8Z,11Z,14Z-eicosatetraenoyl)-sn-glycero-3-phospho-L-serine + ethanolamine [RHEA:41604]
  1-hexadecanoyl-2-(4Z,7Z,10Z,13Z,16Z,19Z-docosahexaenoyl)-sn-glycero-3-phosphoethanolamine + L-serine = 1-hexadecanoyl-2-(4Z,7Z,10Z,13Z,16Z,19Z-docosahexaenoyl)-sn-glycero-3-phosphoserine + ethanolamine [RHEA:41488]
  1-octadecanoyl-2-(4Z,7Z,10Z,13Z,16Z,19Z-docosahexaenoyl)-sn-glycero-3-phosphoethanolamine + L-serine = 1-octadecanoyl-2-(4Z,7Z,10Z,13Z,16Z,19Z-docosahexaenoyl)-sn-glycero-3-phosphoserine + ethanolamine [RHEA:41492]
Member: L-serine-phosphatidylethanolamine phosphatidyltransferase (EC 2.7.8.29). Genes: Ptdss1_0 (SETKIR_R01783, A0A7L0QC09)
  a 1,2-diacyl-sn-glycero-3-phosphoethanolamine + L-serine = a 1,2-diacyl-sn-glycero-3-phospho-L-serine + ethanolamine [RHEA:27606]
  a 1,2-diacyl-sn-glycero-3-phosphocholine + L-serine = a 1,2-diacyl-sn-glycero-3-phospho-L-serine + choline [RHEA:45088]
